GTP Degradation and Molybdenum Cofactor Biosynthesis (SMP0454913)

Organism: Prevotella bryantii B14
Category: Metabolite Pathway / Metabolic
Propagated by homology from SMP0001902

Summary
GTP, produced in the nucleotide de novo biosyntheis pathway, interacts with a water molecule through a GTP cyclohydrolase resulting in a formate, hydrogen ion and a 7,8-dihydroneopterin 3'-triphosphate. The latter compound interacts with a water molecule through a dihydroneopterin triphosphate pyrophosphohydrolase resulting in the release of a pyrophosphate, a hydrogen ion and a 7,8-dihydroneopterin 3'-phosphate. The latter compound interacts with water spontaneously resulting in the release of a phosphate and a 7,8 dihydroneopterin. The latter compound interacts with a dihydroneopterin aldolase resulting in the release of a glycolaldehyde and a 6-hydroxymethyl-7,8-dihydropterin. This compound then is then diphosphorylated by reacting with a ATP driven 6-hydroxymethyl-7,8-dihydropterin pyrophosphokinase resulting in the release of a hydrogen ion, an AMP and 6-hydroxymethyl-7,8-dihydropterin diphosphate. GTP interacts with a cyclic pyranopterin monophosphate synthase resulting in the release of a diphosphate and a cyclic pyranopterin phosphate. The latter compound interacts with a thiocarboxylated small subunit of molybdopterin synthase (a protein) and a water molecule through a molybdopterin synthase resulting in the release of 4 hydrogen ions, 2 small subunits of molybdopterin synthase and a molybdopterin. The molybdopterin interacts with an ATP and a hydrogen ion through a molybdopterin adenylyltransferase resulting in the release of a diphosphate and a molybdopterin adenine dinucleotide. The latter compound is then metabolized by a hydrogen ion and a molybdate through a molybdopterin molybdenumtransferase resulting in the release of an AMP, a water molecule and a molybdopterin cofactor. The molybdopterin cofactor can procede to the guanylyl molybdenum cofactor biosynthesis pathway or it can be metabolized into a cytidylyl molybdenum cofactor by interacting with a CTP and a hydrogen ion through a molybdenym cofactor cytidylyltransferase resulting in the release of a pyrophosphate and a cytidyllyl molybdenum cofactor

Compounds and other labels in the diagram
(2-amino-4-hydroxy-7,8-dihydropteridin-6-yl)methyl diphosphate; 6-hydroxymethyl-7,8-dihydropterin; 7,8-Dihydroneopterin; 7,8-dihydroneopterin 3'-phosphate; 7,8-dihydroneopterin 3'-triphosphate; Adenosine monophosphate; Adenosine triphosphate; Adenylyl-molybdopterin; Cyclic pyranopterin monophosphate; Cytidine triphosphate; Cytidylyl molybdenum cofactor; Formic acid; Glycolaldehyde; Guanosine triphosphate; Hydrogen Ion; Magnesium; Molybdate; molybdenum cofactor; Molybdopterin; Phosphate; Pyrophosphate; thiocarboxylated small subunit of molybdopterin synthase; Water